Organism: Sphingomonas panacis. Proteins placed by automatic annotation (unreviewed entries).

Sub-pathway: (S)-allantoin from urate
Step 3 of 3: 2-oxo-4-hydroxy-4-carboxy-5-ureidoimidazoline decarboxylase (EC 4.1.1.97). Genes: AWL63_07775 (A0A1B3Z8X4)
  5-hydroxy-2-oxo-4-ureido-2,5-dihydro-1H-imidazole-5-carboxylate + H(+) = (S)-allantoin + CO2 [RHEA:26301]

Pathway: urate degradation (purine metabolism) in Sphingomonas panacis.
